Organism: Bos taurus

Ligands in cell-cell communication lists:
- C3 (Complement C3): listed by ConnectomeDB2025; inferred from the human pair; PMID 19164292, 30566277
- FCER2: listed by ConnectomeDB2025; inferred from the human pair; PMID 16172256, 16785534, 7515913
- LOC100335490: listed by ConnectomeDB2025; inferred from the human pair; PMID 16785534

Receptor: CR2